One subsystem of EMBL GEMs Butyrivibrio hungatei NK4A153, a genome-scale metabolic model of Butyrivibrio hungatei NK4A153: 3 reactions and 1 gene.
The model file names no subsystems; reactions are grouped by the subsystem or pathway that their identifiers have in BiGG, VMH, KEGG or MetaCyc, so a group may be only a fragment of its pathway.

1. Mannase
   H2O + Mannotetraose => D-Mannose + Mannotriose (beta-1,4)  (cytosol)
   Genes: WP_027208190.1

2. Mannase
   H2O + Mannotriose (beta-1,4) => D-Mannose + Mannobiose (beta-1,4)  (cytosol)
   Genes: WP_027208190.1

3. Mannase
   H2O + Mannobiose (beta-1,4) => 2 D-Mannose  (cytosol)
   Genes: WP_027208190.1

Subsystem: Mannan Metabolism